Pathway: Vitamin B6 metabolism - Phycodurus eques (leafy seadragon)
KEGG pathway pee00750
Organism: Phycodurus eques (leafy seadragon) (Eukaryotes > Animals > Fishes > other Teleostei)
Genes are placed on KEGG's reference pathway by orthology. The organism may not use every step.
Class: Metabolism > Metabolism of cofactors and vitamins

## Reactions
- 2-Oxo-3-hydroxy-4-phosphobutanoate <=> O-Phospho-4-hydroxy-L-threonine. O-Phospho-4-hydroxy-L-threonine + 2-Oxoglutarate <=> 2-Oxo-3-hydroxy-4-phosphobutanoate + L-Glutamate (R05085, EC 2.6.1.52). Catalysed by phosphoserine aminotransferase: psat1 (133400614).
- Pyridoxine phosphate => Pyridoxal phosphate. Pyridoxine phosphate + Oxygen <=> Hydrogen peroxide + Pyridoxal phosphate (R00278, EC 1.4.3.5). Catalysed by pyridoxamine 5'-phosphate oxidase: pnpo (133417950).
- Pyridoxal => Pyridoxal phosphate. ATP + Pyridoxal <=> ADP + Pyridoxal phosphate (R00174, EC 2.7.1.35). Catalysed by pyridoxine kinase: pdxkb (133409522), 133410940.
- Pyridoxal phosphate => Pyridoxal. Pyridoxal phosphate + H2O <=> Pyridoxal + Orthophosphate (R00173, EC 3.1.3.74). Catalysed by pyridoxal phosphatase: pdxp (133399940); pyridoxal phosphate phosphatase PHOSPHO2: phospho2 (133398503).
- Pyridoxal => 4-Pyridoxate. Pyridoxal + Oxygen + H2O <=> 4-Pyridoxate + Hydrogen peroxide (R01709, EC 1.2.3.1). Catalysed by aldehyde oxidase: aox6 (133402660).
- Pyridoxine <=> Pyridoxal. Pyridoxine + Oxygen <=> Pyridoxal + Hydrogen peroxide (R01711, EC 1.4.3.5). Catalysed by pyridoxamine 5'-phosphate oxidase: pnpo.
- Pyridoxine => Pyridoxine phosphate. ATP + Pyridoxine <=> ADP + Pyridoxine phosphate (R01909, EC 2.7.1.35). Catalysed by pyridoxine kinase: pdxkb, 133410940.
- Pyridoxine phosphate => Pyridoxine. Pyridoxine + Orthophosphate <=> Pyridoxine phosphate + H2O (R01911, EC 3.1.3.74). Catalysed by pyridoxal phosphatase: pdxp; pyridoxal phosphate phosphatase PHOSPHO2: phospho2.
- Pyridoxamine phosphate => Pyridoxal phosphate. Pyridoxamine phosphate + H2O + Oxygen <=> Pyridoxal phosphate + Ammonia + Hydrogen peroxide (R00277, EC 1.4.3.5). Catalysed by pyridoxamine 5'-phosphate oxidase: pnpo.
- Pyridoxamine <=> Pyridoxal. Pyridoxamine + H2O + Oxygen <=> Pyridoxal + Ammonia + Hydrogen peroxide (R01710, EC 1.4.3.5). Catalysed by pyridoxamine 5'-phosphate oxidase: pnpo.
- Pyridoxamine => Pyridoxamine phosphate. ATP + Pyridoxamine <=> ADP + Pyridoxamine phosphate (R02493, EC 2.7.1.35). Catalysed by pyridoxine kinase: pdxkb, 133410940.
- Pyridoxamine phosphate => Pyridoxamine. Pyridoxamine + Orthophosphate <=> Pyridoxamine phosphate + H2O (R02494, EC 3.1.3.74). Catalysed by pyridoxal phosphatase: pdxp; pyridoxal phosphate phosphatase PHOSPHO2: phospho2.
